Pathway: Glyoxylate and dicarboxylate metabolism - Pectobacterium polaris
KEGG pathway ppoa00630
Organism: Pectobacterium polaris (Prokaryotes > Bacteria > Enterobacteria > Pectobacterium)
Genes are placed on KEGG's reference pathway by orthology. The organism may not use every step.
Only part of this genome's gene assignments is listed here.
Class: Metabolism > Carbohydrate metabolism

Glyoxylate cycle (module M00012, complete in this genome):
Step 1: Acetyl-CoA + Oxaloacetate <=> Citrate. Citrate + CoA <=> Acetyl-CoA + H2O + Oxaloacetate (R00351, EC 2.3.3.1). Catalysed by citrate synthase: BJK05_01365, BJK05_14565.
Step 2: Citrate <=> cis-Aconitate. Citrate <=> cis-Aconitate + H2O (R01325, EC 4.2.1.3). Catalysed by aconitate hydratase: BJK05_06735; aconitate hydratase 2 / 2-methylisocitrate dehydratase: BJK05_12785.
Step 3: cis-Aconitate <=> Isocitrate. Isocitrate <=> cis-Aconitate + H2O (R01900, EC 4.2.1.3). Catalysed by aconitate hydratase: BJK05_06735; aconitate hydratase 2 / 2-methylisocitrate dehydratase: BJK05_12785.
Step 4: Isocitrate => Glyoxylate. Isocitrate <=> Succinate + Glyoxylate (R00479, EC 4.1.3.1). Catalysed by isocitrate/methylisocitrate lyase: BJK05_13875.
Step 5: Acetyl-CoA + Glyoxylate <=> (S)-Malate. (S)-Malate + CoA <=> Acetyl-CoA + H2O + Glyoxylate (R00472, EC 2.3.3.9). Catalysed by malate synthase: BJK05_13880.
Step 6: (S)-Malate <=> Oxaloacetate. (S)-Malate + NAD+ <=> Oxaloacetate + NADH + H+ (R00342, EC 1.1.1.37). Catalysed by malate dehydrogenase: BJK05_19780.

Further reactions:
* 2-Phosphoglycolate => Glycolate. 2-Phosphoglycolate + H2O <=> Glycolate + Orthophosphate (R01334, EC 3.1.3.18). Catalysed by phosphoglycolate phosphatase: BJK05_14410.
* Glycine => L-Serine. 5,10-Methylenetetrahydrofolate + Glycine + H2O <=> Tetrahydrofolate + L-Serine (R00945, EC 2.1.2.1). Catalysed by glycine hydroxymethyltransferase: BJK05_10380.
* Hydroxypyruvate => D-Glycerate. D-Glycerate + NAD+ <=> Hydroxypyruvate + NADH + H+ (R01388, EC 1.1.1.29, 1.1.1.81). Catalysed by glycerate dehydrogenase: BJK05_03330; glyoxylate/hydroxypyruvate/2-ketogluconate reductase: BJK05_16930.
* Hydroxypyruvate => D-Glycerate. D-Glycerate + NADP+ <=> Hydroxypyruvate + NADPH + H+ (R01392, EC 1.1.1.79, 1.1.1.81). Catalysed by glyoxylate/hydroxypyruvate/2-ketogluconate reductase: BJK05_16930.
* Glycine => Ammonia. Glycine + Tetrahydrofolate + NAD+ <=> 5,10-Methylenetetrahydrofolate + Ammonia + CO2 + NADH + H+ (R01221, EC 1.4.1.27). Catalysed by glycine cleavage system P protein (glycine dehydrogenase): BJK05_20165; dihydrolipoyl dehydrogenase: BJK05_12855; glycine cleavage system T protein (aminomethyltransferase): gcvT (BJK05_20155); glycine cleavage system H protein: BJK05_20160.
* Glycolaldehyde <=> Glycolate. Glycolaldehyde + NAD+ + H2O <=> Glycolate + NADH + H+ (R01333, EC 1.2.1.21). Catalysed by lactaldehyde dehydrogenase / glycolaldehyde dehydrogenase: BJK05_17140.
* Glycolate <=> Glyoxylate. Glycolate + NADP+ <=> Glyoxylate + NADPH + H+ (R00465, EC 1.1.1.79). Catalysed by glyoxylate/hydroxypyruvate/2-ketogluconate reductase: BJK05_16930.
* Glycolate <=> Glyoxylate. Glycolate + NAD+ <=> Glyoxylate + NADH + H+ (R00717, EC 1.1.1.29). Catalysed by glycerate dehydrogenase: BJK05_03330.
* L-Glutamate => L-Glutamine. ATP + L-Glutamate + Ammonia <=> ADP + Orthophosphate + L-Glutamine (R00253, EC 6.3.1.2). Catalysed by glutamine synthetase: BJK05_16660.
* D-Glycerate <=> 2-Hydroxy-3-oxopropanoate. D-Glycerate + NAD+ <=> 2-Hydroxy-3-oxopropanoate + NADH + H+ (R01745, EC 1.1.1.60). Catalysed by 2-hydroxy-3-oxopropionate reductase: BJK05_11970.
* D-Glycerate <=> 2-Hydroxy-3-oxopropanoate. D-Glycerate + NADP+ <=> 2-Hydroxy-3-oxopropanoate + NADPH + H+ (R01747, EC 1.1.1.60). Catalysed by 2-hydroxy-3-oxopropionate reductase: BJK05_11970.
* D-Glycerate => 2-Phospho-D-glycerate. D-Glycerate + ATP <=> 2-Phospho-D-glycerate + ADP (R08572, EC 2.7.1.165). Catalysed by glycerate 2-kinase: BJK05_11965.
* Acetate => Acetyl-CoA. ATP + Acetate + CoA <=> AMP + Diphosphate + Acetyl-CoA (R00235, EC 6.2.1.1). Catalysed by acetyl-CoA synthetase: BJK05_20485.
* 4-Hydroxy-2-oxoglutarate <=> Pyruvate + Glyoxylate (R00470, EC 4.1.3.42). Catalysed by 2-dehydro-3-deoxyphosphogluconate aldolase / (4S)-4-hydroxy-2-oxoglutarate aldolase: BJK05_04215.
* N-Formylderivatives => Formate. N-Formyl-L-glutamate + H2O <=> Formate + L-Glutamate (R00525, EC 3.5.1.68). Catalysed by N-formylglutamate deformylase: BJK05_09875.
* N-Formylderivatives => Formate. 10-Formyltetrahydrofolate + H2O <=> Formate + Tetrahydrofolate (R00944, EC 3.5.1.10). Catalysed by formyltetrahydrofolate deformylase: BJK05_04915.
* Ethylene glycol <=> Glycolaldehyde. Ethylene glycol + NAD+ <=> Glycolaldehyde + NADH + H+ (R01781, EC 1.1.1.77). Catalysed by lactaldehyde reductase: BJK05_20150.

Modules complete in this genome:
* Glyoxylate cycle (M00012)
* Glycine cleavage system (M00621)
